Coenzyme metabolism > tetrapyrrole biosynthesis > siroheme biosynthesis
Marchantia polymorpha, MapMan bin assignment (MapMan store resource 538)

Identifier: 7.12.3
Parent bin: Coenzyme metabolism > tetrapyrrole biosynthesis
Child terms with annotated genes: Coenzyme metabolism > tetrapyrrole biosynthesis > siroheme biosynthesis > uroporphyrinogen III methyltransferase (1); Coenzyme metabolism > tetrapyrrole biosynthesis > siroheme biosynthesis > sirohydrochlorin ferrochelatase (1)

Coenzyme metabolism > tetrapyrrole biosynthesis > siroheme biosynthesis > uroporphyrinogen III methyltransferase (1):
mapoly0087s0054

Coenzyme metabolism > tetrapyrrole biosynthesis > siroheme biosynthesis > sirohydrochlorin ferrochelatase (1):
- mapoly0034s0026
